Tetrahydrofolylpolyglutamate biosynthesis in Erythranthe guttata

Class: Cofactor biosynthesis. Proteins placed by automatic annotation (unreviewed entries).

Member: tetrahydrofolate synthase (EC 6.3.2.17). Genes: MIMGU_mgv1a003647mg (A0A022R8Q0)
  (6S)-5,6,7,8-tetrahydrofolyl-(gamma-L-Glu)(n) + L-glutamate + ATP = (6S)-5,6,7,8-tetrahydrofolyl-(gamma-L-Glu)(n+1) + ADP + phosphate + H(+) [RHEA:10580]
